Organism: Algoriphagus antarcticus. Proteins placed by automatic annotation (unreviewed entries).

Member: phosphatidylglycerol--prolipoprotein diacylglyceryl transferase (EC 2.5.1.145). Genes: lgt (C8N25_12458, A0A3E0DGQ6)
  L-cysteinyl-[prolipoprotein] + a 1,2-diacyl-sn-glycero-3-phospho-(1'-sn-glycerol) = an S-1,2-diacyl-sn-glyceryl-L-cysteinyl-[prolipoprotein] + sn-glycerol 1-phosphate + H(+) [RHEA:56712]

Pathway: lipoprotein biosynthesis (diacylglyceryl transfer) (protein modification) in Algoriphagus antarcticus.
